Organism: Arabidopsis thaliana
Source: MapMan bin assignment (PLAZA 5.0)

Genes assigned to this bin (5):
- PFK1 (phosphofructokinase 1)
- PFK3 (phosphofructokinase 3)
- PFK4 (phosphofructokinase 4)
- PFK6 (phosphofructokinase 6)
- PFK7 (phosphofructokinase 7)

MapMan bin: Cellular respiration > glycolysis > cytosolic glycolysis > phosphofructokinase activities > ATP-dependent phosphofructokinase
Identifier: 2.1.1.1.1
Parent bin: Cellular respiration > glycolysis > cytosolic glycolysis > phosphofructokinase activities
